Protein lipoylation via exogenous pathway in Bacillus gaemokensis

Class: Protein modification. Proteins placed by automatic annotation (unreviewed entries).

Sub-pathway: protein N(6)-(lipoyl)lysine from lipoate
Step 1 of 2: lipoate--protein ligase (EC 6.3.1.20). Genes: BAGA_21670 (A0A073KCA9)
  L-lysyl-[lipoyl-carrier protein] + (R)-lipoate + ATP = N(6)-[(R)-lipoyl]-L-lysyl-[lipoyl-carrier protein] + AMP + diphosphate + H(+) [RHEA:49288]
